Organism: Neisseria brasiliensis. Proteins placed by automatic annotation (unreviewed entries).

Sub-pathway: prephenate from chorismate
Step 1 of 1: chorismate mutase (EC 5.4.99.5); prephenate dehydratase (EC 4.2.1.51). Genes: pheA (GJU80_02965, A0A7X2KXV4)
  chorismate = prephenate [RHEA:13897]
  prephenate + H(+) = 3-phenylpyruvate + CO2 + H2O [RHEA:21648]

Pathway: prephenate biosynthesis (metabolic intermediate biosynthesis) in Neisseria brasiliensis.
